Peptidoglycan recycling in Tepidimonas charontis

Class: Cell wall biogenesis. Proteins placed by automatic annotation (unreviewed entries).

Member: anhydro-N-acetylmuramic acid kinase (EC 2.7.1.170). Genes: anmK (Tchar_01459, A0A554XEV7)
  1,6-anhydro-N-acetyl-beta-muramate + ATP + H2O = N-acetyl-D-muramate 6-phosphate + ADP + H(+) [RHEA:24952]
Member: UDP-N-acetylmuramate L-alanyl-gamma-D-glutamyl-meso-2,6-diaminoheptanedioate ligase (EC 6.3.2.45). Genes: mpl (Tchar_01475, A0A554XEV9)
  UDP-N-acetyl-alpha-D-muramate + L-alanyl-gamma-D-glutamyl-meso-2,6-diaminopimelate + ATP = UDP-N-acetyl-alpha-D-muramoyl-L-alanyl-gamma-D-glutamyl-meso-2,6-diaminopimelate + ADP + phosphate + H(+) [RHEA:29563]
Other members. Genes: nagZ (Tchar_00410, A0A554XJP9)
